Isolated in Mus pahari
Subsystem of 10093 (GEMsforTrophicLevels), a genome-scale metabolic model of Mus pahari. It holds 148 reactions and 938 genes.

1. HMR_0024
   fatty acid-ligands + PPARA -> activation-ppara  (nucleus)
   Genes: (MGP_PahariEiJ_G0017621 and Hdac3 and Ncor2 and Tbl1xr1 and LOC110313349) or (Crebbp and Ncoa2 and Ncoa3) or (Sin3a and Ncor2) or (Sin3a and MGP_PahariEiJ_G0017621) or (Sin3a and MGP_PahariEiJ_G0017621 and Hdac3 and Ncor2) or Ankrd1 or Carm1 or LOC110327499 or Med1 or Nr1d1 or Ppara or Sin3b or Smarcd3 or Fabp1 or Chd9 or Tgs1 or MGP_PahariEiJ_G0023902 or MGP_PahariEiJ_G0024801 or Ncoa6 or Helz2 or Fhl2 or Ncoa1 or MGP_PahariEiJ_G0029402

2. Carboxylesterase (HMR_8643), EC 3.1.1.1, 3.1.1.84, 3.1.1.56
   cocaine + H2O -> benzoate + ecgonine-methyl ester + H+  (cytosol)
   Genes: MGP_PahariEiJ_G0022977 or MGP_PahariEiJ_G0022978 or LOC110337337 or LOC110337257 or MGP_PahariEiJ_G0022983 or Ces5a or MGP_PahariEiJ_G0023054 or LOC110337268 or MGP_PahariEiJ_G0023056 or LOC110337266 or LOC110337419 or LOC110337289 or Ces3 or MGP_PahariEiJ_G0023062

3. HMR_8645, EC 3.1.1.84
   cocaine + H2O -> benzoate + ecgonine-methyl ester + H+  (endoplasmic reticulum)
   Genes: MGP_PahariEiJ_G0023054 or LOC110337268 or MGP_PahariEiJ_G0023056 or LOC110337266 or LOC110337419 or LOC110337289

4. HMR_8648, EC 3.1.1.3
   ecgonine-methyl ester + H2O -> ecgonine + H+ + methanol  (endoplasmic reticulum)
   Genes: Aadac

5. HMR_1404
   8-peroxy-docosahexaenoate + H+ <-> DHA + O2-  (cytosol)
   Evidence: PMID 10694406

6. HMR_1403
   7-peroxy-docosahexaenoate + H+ <-> DHA + O2-  (cytosol)
   Evidence: PMID 10694406

7. HMR_1405
   DHA + O2- -> 10-peroxy-docosahexaenoate + H+  (cytosol)
   Evidence: PMID 10694406

8. HMR_1415
   10-peroxy-docosahexaenoate + ascorbate + O2 -> 14-hydroperoxy-H4-neuroprostane + monodehydroascorbate  (cytosol)
   Evidence: PMID 12088281, 10694406

9. HMR_1428
   14-hydroperoxy-H4-neuroprostane + ascorbate <-> 14-hydroxy-E4-neuroprostane + dehydroascorbic acid + H2O  (cytosol)
   Evidence: PMID 12088281, 10694406

10. HMR_1420
   7-hydroperoxy-H4-neuroprostane + ascorbate <-> 7-hydroxy-E4-neuroprostane + dehydroascorbic acid + H2O  (cytosol)
   Evidence: PMID 10694406, 12088281

11. HMR_1421
   7-hydroperoxy-H4-neuroprostane + ascorbate <-> 7-hydroxy-D4-neuroprostane + dehydroascorbic acid + H2O  (cytosol)
   Evidence: PMID 12088281, 10694406

12. HMR_1422
   10-hydroperoxy-H4-neuroprostane + ascorbate <-> 10-hydroxy-E4-neuroprostane + dehydroascorbic acid + H2O  (cytosol)
   Evidence: PMID 12088281, 10694406

13. HMR_1423
   10-hydroperoxy-H4-neuroprostane + ascorbate <-> 10-hydroxy-D4-neuroprostane + dehydroascorbic acid + H2O  (cytosol)
   Evidence: PMID 12088281, 10694406

14. HMR_1424
   11-hydroperoxy-H4-neuroprostane + ascorbate <-> 11-hydroxy-E4-neuroprostane + dehydroascorbic acid + H2O  (cytosol)
   Evidence: PMID 10694406, 12088281

15. HMR_1425
   11-hydroperoxy-H4-neuroprostane + ascorbate <-> 11-hydroxy-D4-neuroprostane + dehydroascorbic acid + H2O  (cytosol)
   Evidence: PMID 12088281, 10694406

16. HMR_1426
   13-hydroperoxy-H4-neuroprostane + ascorbate <-> 13-hydroxy-E4-neuroprostane + dehydroascorbic acid + H2O  (cytosol)
   Evidence: PMID 12088281, 10694406

17. HMR_1429
   14-hydroperoxy-H4-neuroprostane + ascorbate <-> 14-hydroxy-D4-neuroprostane + dehydroascorbic acid + H2O  (cytosol)
   Evidence: PMID 12088281, 10694406

18. HMR_1432
   20-hydroperoxy-H4-neuroprostane + ascorbate <-> 20-hydroxy-D4-neuroprostane + dehydroascorbic acid + H2O  (cytosol)
   Evidence: PMID 12088281, 10694406

19. HMR_1433
   20-hydroperoxy-H4-neuroprostane + ascorbate <-> 20-hydroxy-E4-neuroprostane + dehydroascorbic acid + H2O  (cytosol)
   Evidence: PMID 12088281, 10694406

20. HMR_9542, EC 1.14.17.3
   dehydroascorbic acid + H2O + peptidylamidoglycolate <-> ascorbate + O2 + peptidylglycine  (cytosol)
   Genes: Pam

21. HMR_1406
   11-peroxy-docosahexaenoate + H+ <-> DHA + O2-  (cytosol)
   Evidence: PMID 10694406

22. HMR_1407
   14-peroxy-docosahexaenoate + H+ <-> DHA + O2-  (cytosol)
   Evidence: PMID 10694406

23. HMR_1408
   16-peroxy-docosahexaenoate + H+ <-> DHA + O2-  (cytosol)
   Evidence: PMID 10694406

24. HMR_1409
   17-peroxy-docosahexaenoate + H+ <-> DHA + O2-  (cytosol)
   Evidence: PMID 10694406

25. HMR_1410
   2 DHA + 3 O2 -> 11-peroxy-docosahexaenoate + 4-hydroperoxy-H4-neuroprostane + H+  (cytosol)
   Evidence: PMID 12088281, 10694406

26. HMR_1418
   4-hydroperoxy-H4-neuroprostane + 2 H+ <-> 4-hydroxy-D4-neuroprostane + H2O  (cytosol)
   Evidence: PMID 12088281, 10694406

27. HMR_1419
   4-hydroperoxy-H4-neuroprostane + 2 H+ <-> 4-hydroxy-E4-neuroprostane + H2O  (cytosol)
   Evidence: PMID 12088281, 10694406

28. HMR_1411
   2 DHA + 3 O2 -> 11-peroxy-docosahexaenoate + 7-hydroperoxy-H4-neuroprostane + H+  (cytosol)
   Evidence: PMID 12088281, 10694406

29. HMR_1412
   2 DHA + 3 O2 -> 10-hydroperoxy-H4-neuroprostane + 14-peroxy-docosahexaenoate + H+  (cytosol)
   Evidence: PMID 12088281, 10694406

30. HMR_1413
   2 DHA + 3 O2 -> 11-hydroperoxy-H4-neuroprostane + 7-peroxy-docosahexaenoate + H+  (cytosol)
   Evidence: PMID 12088281, 10694406

31. HMR_1414
   2 DHA + 3 O2 -> 13-hydroperoxy-H4-neuroprostane + 17-peroxy-docosahexaenoate + H+  (cytosol)
   Evidence: PMID 12088281, 10694406

32. HMR_1427
   13-hydroperoxy-H4-neuroprostane + 2 H+ <-> 13-hydroxy-D4-neuroprostane + H2O  (cytosol)
   Evidence: PMID 12088281, 10694406

33. HMR_1416
   2 DHA + 3 O2 -> 14-peroxy-docosahexaenoate + 17-hydroperoxy-H4-neuroprostane + H+  (cytosol)
   Evidence: PMID 12088281, 10694406

34. HMR_1430
   17-hydroperoxy-H4-neuroprostane + 2 H+ <-> 17-hydroxy-E4-neuroprostane + H2O  (cytosol)
   Evidence: PMID 12088281, 10694406

35. HMR_1431
   17-hydroperoxy-H4-neuroprostane + 2 H+ <-> 17-hydroxy-D4-neuroprostane + H2O  (cytosol)
   Evidence: PMID 12088281, 10694406

36. HMR_1417
   2 DHA + 3 O2 -> 16-peroxy-docosahexaenoate + 20-hydroperoxy-H4-neuroprostane + H+  (cytosol)
   Evidence: PMID 12088281, 10694406

37. HMR_9464, EC 3.2.1.3, 3.2.1.10
   dextrin + H2O -> dextrin(n-1) + glucose  (cytosol)
   Genes: Sap130 or MGP_PahariEiJ_G0018862 or Mgam or Setd5 or Si or Kansl3

38. HMR_9465, EC 3.2.1.10
   H2O + isomaltose -> 2 glucose  (extracellular)
   Genes: Si
   Evidence: PMID 17194452

39. HMR_9466, EC 2.7.1.-
   1-deoxy-1-(N6-lysino)-D-fructose + ATP <-> ADP + fructoselysine-3-phosphate + H+  (cytosol)
   Genes: Fn3krp or Fn3k or Fam20b or Fggy or Nol9
   Evidence: PMID 11016445

40. HMR_9467, EC 2.7.1.-
   ADP + fructoseglycine-ketone-3-phosphate + H+ <-> ATP + fructoseglycine  (cytosol)
   Genes: Fn3krp or Fn3k or Fam20b or Fggy or Nol9
   Evidence: PMID 11016445

41. HMR_9468, EC 3.4.24.16
   H2O + neurotensin -> neurotensin 1-10 + neurotensin 11-13  (cytosol)
   Genes: Nln
   Evidence: PMID 11284698, 9257187, 8869556

42. HMR_9469, EC 3.4.24.15
   dynorphin A-(1-8) + H2O -> dynorphin A-(1-5) + dynorphin A-(6-8)  (cytosol)
   Genes: Thop1
   Evidence: PMID 11284698, 8373360

43. HMR_9470, EC 1.1.1.14
   H+ + L-sorbose + NADH <-> L-iditol + NAD+  (cytosol)
   Genes: Sord
   Evidence: PMID 6870831

44. HMR_9471, EC 3.1.4.37
   2,3-cyclic-UMP + H2O -> 3-UMP + H+  (cytosol)
   Genes: Cnp
   Evidence: PMID 12225906

45. HMR_9472, EC 3.4.14.9
   H2O + neuromedin B -> neuromedin B(1-3) + neuromedin B(4-10)  (cytosol)
   Genes: Tpp1
   Evidence: PMID 12038963

46. HMR_9473, EC 3.4.17.1, 3.4.17.5
   H2O + neuromedin N -> leucine + neuromedin N(1-4)  (cytosol)
   Genes: Cpa2 or Cpa5 or Cpa1 or Cpa6 or Cpa3
   Evidence: PMID 1309362

47. HMR_9474, EC 2.1.1.6
   hippurate + SAM -> H+ + O-methylhippurate + SAH  (cytosol)
   Genes: LOC110316493 or LOC110316509 or Comt
   Evidence: PMID 4436409

48. HMR_9475, EC 3.4.21.35
   2 H2O + somatostatin -> alanine + glycine + somatostatin fragment 3-14  (cytosol)
   Genes: MGP_PahariEiJ_G0012874 or LOC110318311
   Evidence: PMID 9355730

49. Hydrolysis of Alanylalanine (ALAALACNc)
   H2O + D-alanyl-D-alanine <-> 2 alanine  (cytosol)
   Genes: Cndp1 or Cndp2
   Evidence: PMID 6993048, 4919261, 20178671, 12473676

50. HMR_9476, EC 3.4.19.6
   H2O + TRH -> 5-oxoproline + histidyl-prolinamide  (cytosol)
   Genes: Trhde
   Evidence: PMID 10491199

51. HMR_9477, EC 3.4.15.1
   H2O + N-acetyl-seryl-aspartyl-lysyl-proline -> lysyl-proline + N-acetyl-seryl-aspartate  (cytosol)
   Genes: Ace
   Evidence: PMID 11244003

52. HMR_9478, EC 3.4.15.-
   beta-casomorphin + H2O -> beta-casomorphin (1-6) + isoleucine  (cytosol)
   Genes: Ace2
   Evidence: PMID 10969042, 11815627

53. HMR_9479, EC 3.4.15.-
   H2O + neocasomorphin -> isoleucine + neocasomorphin (1-5)  (cytosol)
   Genes: Ace2
   Evidence: PMID 10969042, 11815627

54. HMR_9480, EC 3.4.15.-
   apelin-13 + H2O -> apelin-(1-12) + phenylalanine  (cytosol)
   Genes: Ace2
   Evidence: PMID 11815627, 10969042, 11384769

55. HMR_9481, EC 3.4.21.39
   2 H2O + kinetensin -> kinetensin 1-7 + leucine + phenylalanine  (cytosol)
   Genes: LOC110325712
   Evidence: PMID 1800960

56. HMR_9482, EC 3.4.17.1, 3.4.17.5
   H2O + kinetensin -> kinetensin 1-8 + leucine  (cytosol)
   Genes: Cpa2 or Cpa5 or Cpa1 or Cpa6 or Cpa3
   Evidence: PMID 1800960

57. HMR_9484, EC 3.6.1.17
   H2O + P1,P4-bis(5-guanosyl)-tetraphosphate -> GMP + GTP + 2 H+  (cytosol)
   Genes: Nudt2

58. HMR_9485, EC 3.2.1.14
   chitin + H2O -> chitin(n-1) + N-acetylglucosamine  (cytosol)
   Genes: Mansc1 or LOC110320304 or LOC110320160 or LOC110320540 or Chit1 or Chi3l1

59. HMR_9548, EC 3.1.4.45
   glycoprotein-N-acetyl-D-glucosaminyl-phospho-D-mannose + H2O <-> glycoprotein-phospho-D-mannose + N-acetylglucosamine  (cytosol)
   Genes: Nagpa

60. HMR_9487, EC 2.4.2.30
   (ADP-D-ribosyl)n+1-acceptor + NAD+ <-> (ADP-D-ribosyl)n-acceptor + H+ + nicotinamide  (cytosol)
   Genes: (Tnks2 and Tnks) or Parp6 or Parp16 or Parp3 or Parp8 or LOC110329684 or Parp9 or Parp10 or Zc3hav1 or Parp12 or Parp11 or Tiparp or Parp1 or Parp2 or MGP_PahariEiJ_G0030357

61. HMR_9490, EC 3.1.2.15
   H2O + ubiquitin C terminal thiolester -> H+ + thiol + ubiquitin  (cytosol)
   Genes: Usp35 or Usp47 or Usp31 or Stambpl1 or Usp2 or Usp28 or Usp3 or Usp4 or Usp19 or Usp7 or Usp25 or Usp16 or Usp34 or Usp46 or Usp22 or Usp43 or Usp32 or Usp36 or Usp14 or Usp49 or Stambp or Usp18 or Usp5 or Usp38 or Cyld or Usp10 or Usp45 or Usp30 or Usp42 or Usp12 or Usp20 or Usp8 or Usp13 or Usp33 or Usp37 or Usp40 or Usp21 or Usp1 or Usp24 or Usp48 or Pan2 or Usp15 or Usp27x or Otud5 or Usp9x or Usp11 or Usp26 or Usp51

62. HMR_9491, EC 6.3.2.19
   [protein]-L-lysine + ATP + ubiquitin -> [protein]-N-ubiquityllysine + AMP + PPi  (cytosol)
   Genes: (Rnf40 and Rnf20) or (Uba2 and Sae1) or (Ring1 and MGP_PahariEiJ_G0027930) or LOC110336759 or Ube3a or Mkrn3 or MGP_PahariEiJ_G0013401 or MGP_PahariEiJ_G0013404 or MGP_PahariEiJ_G0013405 or LOC110334415 or Rbbp6 or Syvn1 or Uhrf2 or Hectd2 or Marchf5 or Neurl1 or Cbl or Ube4a or Ube2q2 or Herc1 or Nedd4 or Uba7 or Rnf123 or Ube2ql1 or Rnf180 or Marchf11 or Marchf6 or Mgrn1 or Dzip3 or Cblb or Ttc3 or Fancl or Rnf185 or Ube2k or Uba6 or Rchy1 or Rnf130 or Ube2b or Trim11 or Rnf167 or Ube2g1 or Ube2z or Marchf10 or Smurf2 or Ube2o or Mib1 or Rnf125 or Rnf138 or Ube2d2 or Rnf14 or Sh3rf2 or Marchf3 or Nedd4l or Hecw1 or Rnf182 or Mylip or Nhlrc1 or Rnf144b or Rnf19a or Ubr5 or Rnf139 or Marchf2 or Ubr2 or Uhrf1 or Pja2 or Birc6 or Ube2s or Ube2m or Cblc or Sh3rf1 or Marchf1 or Ube3c or Rnf133 or Nrf1 or Ube2h or Cnot4 or Mkrn1 or Znrf2 or Herc3 or Rnf103 or Uba3 or Rad18 or Mkrn2 or Marchf8 or Siah1 or Amfr or Wwp2 or Rfwd3 or Znrf1 or Prkn or Traf7 or Ube2i or Stub1 or Neurl1b or Rnf8 or MGP_PahariEiJ_G0023668 or Shprh or Rnf146 or Rnf217 or Ube2w or Wwp1 or Ube2j1 or Topors or Ube2r2 or Chfr or Ube3b or Brap or Rnf216 or Smurf1 or LOC110319681 or Lrsam1 or Marchf7 or Ubr3 or Ube2e3 or Zswim2 or Rag1 or Ubr1 or Itch or Ube2c or Hltf or Siah2 or Ube2q1 or Rnf115 or Trim33 or Ube2d3 or Rnf149 or Hecw2 or Bard1 or Marchf4 or Rnf25 or Trip12 or Ube2f or Rnf152 or Ube2t or Cop1 or Trim32 or Ube2u or Hectd3 or Rnf19b or Trim63 or Mul1 or Ubr4 or Ube4b or Mib2 or Ube2j2 or MGP_PahariEiJ_G0029386 or Rnf144a or Cbll1 or Hectd1 or Ubr7 or Ube2e1 or LOC110325408 or Ccnb1ip1 or Rnf31 or Mycbp2 or Hace1 or Sh3rf3 or Herc4 or Ube2d1 or Ube2g2 or Cdc34 or Rnf126 or Rnf41 or Marchf9 or Mdm2 or Ube2n or Uba1 or Ube2a or Pja1 or Rnf128 or Huwe1 or LOC110313835 or MGP_PahariEiJ_G0032125

63. HMR_9492, EC 5.2.1.8
   peptidylproline-(omega=0) <-> peptidylproline-(omega=180)  (cytosol)
   Genes: (Ppwd1 and Ppil1 and Ppil3 and Ppie) or Fkbp2 or Pin1 or Ppib or Nktr or Cwc27 or Ppil2 or Fkbp10 or Ppic or Fkbp11 or Fkbp8 or Fkbp14 or Fkbp9 or Fkbp4 or Fkbp5 or Ppil4 or Fkbp6 or Ppig or Fkbp7 or MGP_PahariEiJ_G0025466 or Ppid or Ppih or Fkbp1b or Fkbp3 or Ppif or Ppil6 or Pin4

64. HMR_9495, EC 2.3.1.48
   CoA + H+ + histone-N6-acetyl-L-lysine <-> acetyl-CoA + histone-L-lysine  (cytosol)
   Genes: (Crebbp and Ncoa3) or Kat8 or Kat5 or Oga or Clock or Kat7 or Kat2a or Ep300 or Kat2b or Kat6a or Gtf3c4 or Hat1 or Ncoa1 or Kat6b or Elp3

65. HMR_9527, EC 2.3.1.5
   acetanilide + CoA <-> acetyl-CoA + aniline  (cytosol)
   Genes: LOC110336987 or LOC110336889 or LOC110337099

66. HMR_9496, EC 2.3.2.13
   [protein]-L-glutamine + alkylamine -> [protein]-N5-alkylglutamine + NH4+  (cytosol)
   Genes: MGP_PahariEiJ_G0015718 or F13a1 or Tgm5 or Tgm7 or Tgm3 or Tgm6 or Tgm2 or F13b or Tgm1

67. HMR_9497, EC 3.6.1.29
   apppA + H2O -> ADP + AMP + 2 H+  (cytosol)
   Genes: Fhit

68. HMR_9499, EC 3.1.2.22
   H2O + S-palmitoylprotein -> [protein]-L-cysteine + H+ + palmitate  (cytosol)
   Genes: Egfl8 or Ppt2 or Ppt1

69. HMR_9498, EC 2.1.1.63
   [protein]-L-cysteine + DNA containing 6-O-methylguanine <-> [protein]-S-methyl-L-cysteine + DNA containing guanine  (cytosol)
   Genes: Mgmt

70. HMR_9500, EC 2.1.1.77
   [protein]-L-isoaspartate-methyl ester + H+ + SAH <-> [protein]-L-isoaspartate + SAM  (cytosol)
   Genes: Pcmt1

71. HMR_9501, EC 1.6.2.4
   2 ferrocytochrome C + H+ + NADP+ <-> 2 ferricytochrome C + NADPH  (cytosol)
   Genes: LOC110339103

72. HMR_9502, EC 3.4.21.26
   H2O + oxytocin -> glycinamide + H+ + oxytocin 1-8  (cytosol)
   Genes: Prep

73. HMR_9503, EC 2.7.11.14
   ATP + rhodopsin -> ADP + phosphorhodopsin  (cytosol)
   Genes: Grk1

74. HMR_9504, EC 2.1.1.67
   6-methylmercaptopurine + H+ + SAH <-> SAM + thiopurine  (cytosol)
   Genes: Tpmt

75. HMR_9505, EC 6.3.2.25
   ADP + alpha tubulin + H+ + Pi <-> ATP + detyrosinated alpha-tubulin + tyrosine  (cytosol)
   Genes: Brpf1 or Ttl or Ttll10

76. HMR_9506, EC 3.1.3.32
   3-phosphopolynucleotide + H2O -> Pi + polynucleotide  (cytosol)
   Genes: Pnkp

77. HMR_9507, EC 3.1.3.33
   5-phosphopolynucleotide + H2O -> Pi + polynucleotide  (cytosol)
   Genes: Rngtt

78. HMR_9508, EC 2.7.7.50
   (5)ppPur-mRNA + GTP <-> G(5)pppR-RNA + PPi  (cytosol)
   Genes: Rngtt

79. HMR_9509, EC 2.1.1.56
   G(5)pppR-RNA + SAM <-> m7G(5')pppR-RNA + SAH  (cytosol)
   Genes: Rnmt

80. HMR_9510, EC 2.1.1.57
   H+ + m7G(5')pppRm-RNA (mRNA containing a 2'-O-methylpurine cap) + SAH <-> m7G(5')pppR-RNA + SAM  (cytosol)
   Genes: Cmtr1

81. HMR_9511, EC 2.1.1.62
   H+ + m7G(5')pppm6Am (mRNA containing an N6,2'-O-dimethyladenosine cap) + SAH <-> m7G(5')pppAm + SAM  (cytosol)
   Genes: Mettl3

82. HMR_9512, EC 2.3.1.97
   CoA + N-tetradecanoylglycylpeptide <-> glycylpeptide + myristoyl-CoA  (cytosol)
   Genes: Nmt1 or Nmt2

83. HMR_9513, EC 3.5.3.18
   H2O + NG,NG-dimethyl-L-arginine -> citrulline + dimethylamine  (cytosol)
   Genes: Ddah2 or Ddah1

84. HMR_9514, EC 1.14.13.8
   NADPH + O2 + trimethylamine -> H2O + NADP+ + trimethylamine-N-oxide  (cytosol)
   Genes: Fmo5 or Fmo4 or Fmo1 or Fmo2 or LOC110322265

85. HMR_9515, EC 3.1.1.53
   H2O + N-acetyl-O-acetylneuraminate -> acetate + N-acetylneuraminate  (cytosol)
   Genes: Siae

86. HMR_9518, EC 2.4.2.29
   guanine + tRNA-queuine <-> queuine + tRNA-guanine  (cytosol)
   Genes: Qtrt1 or Qtrt2

87. HMR_9519, EC 2.1.1.214, 2.1.1.215, 2.1.1.216
   H+ + SAH + tRNA containing N2-methylguanine <-> SAM + tRNA-guanine  (cytosol)
   Genes: Trmt11 or Trmt1l

88. HMR_9520, EC 2.1.1.33
   SAH + tRNA containing N7-methylguanine <-> SAM + tRNA-guanine  (cytosol)
   Genes: Mettl1

89. HMR_9521, EC 2.8.1.-
   H+ + SAH + tRNA containing 5-methylaminomethyl-2-thiouridylate <-> SAM + tRNA containing 5-aminomethyl-2-thiouridine  (cytosol)
   Genes: Trmu

90. HMR_9522, EC 3.1.1.29
   H2O + N-substituted aminoacyl tRNA -> N-substituted amino acid + tRNA  (cytosol)
   Genes: Ptrh2 or Mrpl58 or Ptrh1

91. HMR_9523, EC 2.5.1.75
   PPi + tRNA containing 6-isopentenyladenosine <-> dimethylallyl-PP + tRNA  (cytosol)
   Genes: Trit1

92. HMR_9524, EC 5.4.99.12
   tRNA-pseudouridine <-> tRNA-uridine  (cytosol)
   Genes: Pus1

93. HMR_9525, EC 2.1.1.137
   arsenite + SAM <-> H+ + methylarsonate + SAH  (cytosol)
   Genes: As3mt

94. HMR_9528, EC 2.7.11.15
   [beta-adrenergic-receptor] + ATP + H+ -> ADP + phospho-[beta adrenergic receptor]  (cytosol)
   Genes: Grk2 or Grk3

95. HMR_9529, EC 3.5.1.28
   H2O + N-acetylmuramoyl-ala -> alanine + N-acetylmuramate  (cytosol)
   Genes: Pglyrp2 or Pglyrp1 or Pglyrp4 or LOC110320687

96. HMR_9530, EC 3.5.1.26
   H2O + N4-(acetyl-beta-D-glucosaminyl)asparagine -> aspartate + H+ + N-acetyl-beta-D-glucosaminylamine  (cytosol)
   Genes: Aga

97. HMR_9531, EC 3.5.1.52
   4-N-(n-acetyl-D-glucosaminyl)-protein + H2O -> N-acetyl-beta-D-glucosaminylamine + peptide-L-aspartate  (cytosol)
   Genes: Ngly1

98. HMR_9532, EC 1.14.11.16
   AKG + O2 + peptide-L-aspartate -> CO2 + peptide-3-hydroxy-L-aspartate + succinate  (cytosol)
   Genes: Hif1an or Asph

99. HMR_9535, EC 2.7.11.4
   3-methyl-2-oxobutanoate-dehydrogenase-phosphate + ADP <-> 3-methyl-2-oxobutanoate-dehydrogenase + ATP + H+  (cytosol)
   Genes: Bckdk

100. HMR_9536, EC 3.1.4.43
   H2O + sn-glycero-3-phospho-1-inositol -> glycerol + H+ + inositol-1-phosphate  (cytosol)
   Genes: Anxa3 or Gdpd2

101. HMR_9537, EC 3.1.4.44
   H2O + sn-glycero-3-phospho-1-inositol -> H+ + inositol + sn-glycerol-3-phosphate  (cytosol)
   Genes: Gde1

102. HMR_9538, EC 1.6.5.2, 1.10.99.2
   H+ + NADH + vitamin K <-> NAD+ + reduced vitamin K  (cytosol)
   Genes: Nqo2 or Nqo1

103. HMR_9541, EC 2.3.2.8
   H+ + L-arginyl-protein + tRNA(arg) <-> [protein] + L-arginyl-tRNA(arg)  (cytosol)
   Genes: Ate1

104. HMR_9577, EC 2.7.11.1, 2.7.11.8, 2.7.11.9, 2.7.11.10, 2.7.11.11, 2.7.11.12, 2.7.11.13, 2.7.11.17, 2.7.11.21, 2.7.11.22, 2.7.11.24, 2.7.11.25, 2.7.11.30, 2.7.12.1, 2.7.12.2
   [protein] + ATP -> ADP + phosphoprotein  (cytosol)
   Genes: (Tgfbr2 and Tgfbr1) or (Chuk and Ikbkb) or (Trpm6 and Trpm7) or (Csnk2a2 and Csnk2a1) or (Cdk8 and Cdk19) or (Braf and Raf1) or Cdk3 or Akt2 or Map3k10 or Dyrk1b or MGP_PahariEiJ_G0012683 or Map4k1 or Vrk3 or Lrrk1 or Pak1 or Ilk or Stk33 or Wee1 or Smg1 or Plk1 or Ern2 or Prkcb or Sbk1 or Mapk3 or Taok2 or Stk32c or Brsk2 or Rps6kb2 or Map3k11 or Cdc42bpg or Map4k2 or Rps6ka4 or Mark2 or Prkg1 or Slk or Prkcsh or Chek1 or Sik3 or Sik2 or Atm or Ulk3 or Clk3 or Map2k5 or Map2k1 or Csnk1g1 or Dapk2 or Mapk6 or Cilk1 or Ttk or Atr or Nek11 or Pik3r4 or Mapkapk3 or Prkar2a or Oxsr1 or Acvr2b or Ulk4 or Snrk or Cert1 or Cdk7 or Mast4 or Plk2 or Map3k1 or Prkaa1 or Trio or Prkdc or Mapk1 or Tssk1b or Tssk2 or Map3k13 or Pak2 or Kalrn or Hunk or Dyrk1a or Ripk4 or Vrk2 or Camk2b or Limk2 or Stk32b or Cdkl2 or Bmp2k or Prkg2 or Mapk10 or Cdc7 or Gak or Stk10 or Mapk9 or Clk4 or Cdkl3 or Map2k3 or Mapk7 or Ulk2 or Map2k4 or Aurkb or Mink1 or Camkk1 or Taok1 or Nek8 or MGP_PahariEiJ_G0017952 or Rps6kb1 or Cdk12 or Wnk4 or Map3k14 or Tlk2 or Map3k3 or Ern1 or Prkca or Prkar1a or Map2k6 or Lmtk1 or Csnk1d or Map3k8 or Rock1 or Riok3 or Map3k2 or Camk4 or Stk32a or Csnk1g3 or Camk2a or Csnk1a1 or Mapk4 or Camk1d or Prkcq or Cdk13 or Mylk4 or Ripk1 or Prp4k or Riok1 or Mak or Wnk2 or Dapk1 or Cdk20 or Stk3 or Mapk15 or LOC110334729 or Pim3 or Mapk12 or Mapk11 or Lrrk2 or Irak4 or Acvrl1 or Acvr1b or Amhr2 or Map3k12 or Whr1 or Csnk2b or Gtf2f1 or Eif2ak2 or Prkd3 or Cdkl4 or Map4k3 or Prkce or Prkcg or Brsk1 or Aurkc or Prkd2 or Dmpk or Mark4 or Map2k7 or Nek5 or Nek3 or Nek1 or Tssk6 or Mast3 or Cdk6 or Cdk14 or Srpk2 or Cdk5 or Fastk or Prkag2 or MGP_PahariEiJ_G0021998 or Wee2 or Stk31 or Eif2ak3 or Aak1 or Camk1 or Irak2 or Wnk1 or Dyrk4 or Stk38l or Pkn1 or Prkaca or Mast1 or Csnk2a2 or Pskh1 or Mlkl or Cdk10 or MGP_PahariEiJ_G0023322 or Map3k4 or LOC110337879 or Pkmyt1 or Pdpk1 or Srpk1 or Mapk14 or Mapk13 or Stk38 or Pim1 or Lats1 or Map3k5 or Sgk1 or LOC110338619 or Mos or Ripk2 or Map3k7 or Tesk1 or Melk or Ulk1 or Chek2 or Cit or Taok3 or MGP_PahariEiJ_G0024266 or Mapkapk5 or Camkk2 or Limk1 or Prkar1b or Eif2ak1 or Myo3a or Mastl or Pkn3 or MGP_PahariEiJ_G0024902 or Nek6 or MGP_PahariEiJ_G0024993 or Acvr1c or Acvr1 or Stk39 or Myo3b or Tlk1 or Map3k20 or Ttn or Hipk3 or Eif2ak4 or Bub1b or Pak6 or Bub1 or Stk35 or Pak5 or Csnk2a1 or Sgk2 or Stk4 or Tp53rk or Aurka or Tnik or Prkci or Plk4 or Dclk1 or Dclk2 or Clk2 or Prkab2 or Hipk1 or Bmpr1b or Pkn2 or Prkacb or Map4k4 or Stk17b or Clk1 or Cdk15 or Bmpr2 or Stk36 or Stk16 or Speg or Pask or Stk25 or Mapkapk2 or Dyrk3 or Ikbke or Cdk18 or Nuak2 or Dstyk or Nek7 or Uhmk1 or Akt3 or Cdc42bpa or Mark1 or Rps6kc1 or Nek2 or Camk1g or Prkaa2 or Mknk1 or Mast2 or Tesk2 or Plk3 or Tssk3 or Map3k6 or Rps6ka1 or Pink1 or Prkcz or LOC110323598 or Rock2 or Prkar2b or Prkd1 or Cdkl1 or Map4k5 or Prkch or Map3k9 or Nek9 or Rps6ka5 or Vrk1 or Mok or Cdc42bpb or Mark3 or Akt1 or Camk2g or Prkcd or Nek4 or Mapk8 or Bmpr1a or Tssk4 or Ripk3 or Lats2 or Pbk or Stk24 or Cdk1 or Bcr or Stk11 or Csnk1g2 or Mknk2 or Map2k2 or Dapk3 or Cdk2 or Cdk4 or Tbk1 or Irak3 or Dyrk2 or Cdk17 or Nuak1 or Pim2 or Cask or Cdk16 or Araf or Stk26 or Pnck or Srpk3 or Irak1 or Prkx or Taf1 or Rps6ka6 or Pak3 or Wnk3 or Rps6ka3 or Map3k15 or Cdkl5

105. HMR_9578, EC 3.1.3.16
   H2O + phosphoprotein -> [protein] + H+ + Pi  (cytosol)
   Genes: (Ppp3r1 and Ppp3ca) or (Ppp2ca and Ppp2r1a) or (Ppp2cb and Ppp2r1a and Ppp2r2a) or Ppp4c or Dusp8 or Ppp1ca or Ssh3 or Ppp1r3c or Dusp5 or Ppp2r1b or Ppp2r3a or Ppm1m or Dusp7 or Ctdspl or Ppm1f or Ppp1r2 or MGP_PahariEiJ_G0016873 or Ppp2r2c or Ppef2 or Rpap2 or Ublcp1 or Ssh2 or Dusp14 or Ppm1d or Ppm1e or Ppp1r1b or Ppp2r2b or Ctdp1 or Dusp22 or Ppp1r1a or Ppm1b or Ppp5c or Dusp26 or Dusp4 or Ppp1r3a or Ppm1k or Dusp11 or Dusp16 or Phlpp2 or Dusp1 or Epm2a or Pgam5 or Ssh1 or Ppp1cc or Styxl1 or Ppp6c or Dusp19 or Dusp2 or Dusp15 or Ctdsp1 or Ilkap or Dusp28 or Phlpp1 or Styxl2 or Dusp12 or Dusp23 or Dusp10 or Ppp3r2 or Ssu72 or Ppp1cb or Ppm1g or Ppm1a or Dusp29 or MGP_PahariEiJ_G0030021 or Cdkn3 or Ppp3cc or Ctdsp2 or Dusp6 or Dusp21 or Dusp9 or Ppef1

106. HMR_9543, EC 2.3.2.5
   L-glutaminyl-peptide -> 5-oxoprolyl-peptide + NH3  (cytosol)
   Genes: Qpct

107. HMR_9544, EC 1.8.4.11
   H2O + oxidized thioredoxin + peptide-L-methionine <-> peptide-L-methionine-(S)-S-oxide + thioredoxin  (cytosol)
   Genes: Msra

108. HMR_9545, EC 1.4.3.13
   H2O + O2 + peptidyl-L-lysyl-peptide -> H2O2 + NH4+ + peptidyl-allysyl-peptide  (cytosol)
   Genes: Lox or Loxl2

109. HMR_9546, EC 6.5.1.4
   AMP + PPi + RNA-terminal-2,3-cyclic-phosphate <-> ATP + RNA-3-terminal-phosphate  (cytosol)
   Genes: Rcl1 or Rtca

110. HMR_9547, EC 2.7.8.17
   lysosomal-enzyme-D-mannose + UDP-N-acetylglucosamine <-> lysosomal-enzyme-N-acetyl-D-glucosaminyl-phospho-D-mannose + UMP  (cytosol)
   Genes: Gnptab

111. HMR_9549, EC 2.1.1.98
   H+ + peptide-2-[3-carboxy-3-(methylammonio)propyl]-L-histidine + SAH <-> peptide-2-(3-carboxy-3-aminopropyl)-L-histidine + SAM  (cytosol)
   Genes: Dph5

112. HMR_9550, EC 1.16.1.8
   2 [methionine synthase]-cob(II)alamin + NADPH + 2 SAM <-> 2 [methionine synthase]-methylcob(I)alamin + H+ + NADP+ + 2 SAH  (cytosol)
   Genes: Mtrr

113. HMR_9551, EC 3.5.1.88
   formyl-L-methionyl-peptide + H2O -> formate + H+ + methionyl-peptide  (cytosol)
   Genes: Pdf

114. HMR_9552, EC 3.6.1.52
   diphospho-myo-inositol-polyphosphate + H2O -> H+ + myo-inositol-polyphosphate + Pi  (cytosol)
   Genes: Nudt3 or Nudt11

115. HMR_9553, EC 1.14.11.4
   AKG + O2 + procollagen-L-lysine -> CO2 + procollagen-5-hydroxy-L-lysine + succinate  (cytosol)
   Genes: Plod2 or Plod3 or Plod1

116. GTP:5-Hydroxy-L-Lysine O-Phosphotransferase (HMR_9801), EC 2.7.1.81
   GTP + L-hydroxylysine <-> GDP + 5-Phosphonooxy-L-lysine  (cytosol)
   Genes: Hykk

117. 5-Phosphonooxy-L-Lysine Phospho-Lyase (HMR_9807), EC 4.2.3.134
   H2O + 5-Phosphonooxy-L-lysine -> 2-aminoadipate 6-semialdehyde + H+ + NH3 + Pi  (cytosol)
   Genes: Phykpl

118. HMR_9554, EC 3.1.1.77
   3-(acyloxy)acyl group of bacterial toxin + 2 H2O -> 3-hydroxyacyl group of bacterial toxin + 2 H+ + 2 fatty acid pool  (cytosol)
   Genes: Aoah

119. HMR_9556, EC 3.2.1.23
   H2O + lactose-6-phosphate -> lactose + Pi  (extracellular)
   Genes: Glb1 and Tmppe and Glb1l and Lct
   Evidence: PMID 3109378

120. HMR_9557, EC 1.2.1.41
   H+ + N-acetyl-L-glutamate-5-phosphate + NADPH -> N-acetyl-L-glutamate 5-semialdehyde + NADP+ + Pi  (mitochondria)
   Genes: Aldh18a1

121. HMR_9558, EC 3.1.3.18
   2-phosphoglycolate + H2O -> glycolate + Pi  (cytosol)
   Genes: Pgp

122. HMR_9559, EC 2.7.7.15
   CTP + H+ + N-trimethyl-2-aminoethylphosphonate -> CMP-N-trimethyl-2-aminoethylphosphonate + PPi  (cytosol)
   Genes: Pcyt1a or Pcyt1b

123. HMR_9560, EC 2.7.7.14
   2-aminoethylphosphonate + CTP + H+ -> CMP-2-aminoethylphosphonate + PPi  (cytosol)
   Genes: Pcyt2

124. HMR 9561 (HMR_9561)
   H2O + retinyl palmitate -> H+ + palmitate + retinol  (extracellular)
   Genes: Clps
   Evidence: PMID 10769148, 8017323

125. HMR_9562, EC 1.4.3.6, 1.4.3.21, 1.4.3.22
   N-methylputrescine + O2 -> 1-methylpyrrolinium + H+ + H2O2 + NH3  (cytosol)
   Genes: Aoc2 or Aoc3 or LOC110316610 or LOC110316605 or LOC110317089 or LOC110317172

126. HMR_9563, EC 1.2.1.3
   H2O + NAD+ + perillyl aldehyde -> 2 H+ + NADH + perillic acid  (cytosol)
   Genes: LOC110331656 or Aldh7a1 or Aldh2 or Aldh9a1 or Aldh1b1

127. HMR_9564, EC 1.2.1.4, 1.2.1.5
   H2O + NAD+ + perillyl aldehyde -> 2 H+ + NADH + perillic acid  (mitochondria)
   Genes: Aldh7a1 or Aldh2 or Aldh1b1

128. HMR_9565, EC 4.2.1.18
   H2O + trans-2-methyl-5-isopropylhexa-2,5-dienoyl-CoA -> 3-hydroxy-2,6-dimethyl-5-methylene-heptanoyl-CoA  (mitochondria)
   Genes: Auh

129. HMR_9566, EC 5.3.3.-, 5.3.3.8
   H2O + trans-2-methyl-5-isopropylhexa-2,5-dienoyl-CoA -> 3-hydroxy-2,6-dimethyl-5-methylene-heptanoyl-CoA  (peroxisome)
   Genes: Ech1 or Ehhadh

130. HMR_9567, EC 4.2.1.18
   cis-2-methyl-5-isopropylhexa-2,5-dienoyl-CoA + H2O -> 3-hydroxy-2,6-dimethyl-5-methylene-heptanoyl-CoA  (mitochondria)
   Genes: Auh

131. HMR_9568
   cis-2-methyl-5-isopropylhexa-2,5-dienoyl-CoA + H2O -> 3-hydroxy-2,6-dimethyl-5-methylene-heptanoyl-CoA  (peroxisome)
   Genes: Ech1 or Ehhadh

132. HMR_9570, EC 3.6.1.17
   H2O + P1,P4-bis(5-adenosyl)-tetraphosphate -> AMP + ATP + 2 H+  (cytosol)
   Genes: Nudt2

133. HMR_9571, EC 2.3.2.2
   gamma-glutamyl-beta-cyanoalanine + H2O -> glutamate + H+ + L-3-cyanoalanine  (extracellular)
   Genes: Ggt6 or Ggt7 or Ggt1 or Ggt5
   Evidence: PMID 1968061

134. HMR_9572, EC 2.3.2.2
   glutamate + 2 H+ + L-3-cyanoalanine -> CO2 + gamma-glutamyl-3-aminopropiononitrile + H2O  (extracellular)
   Genes: Ggt6 or Ggt7 or Ggt1 or Ggt5
   Evidence: PMID 1968061

135. HMR_9573, EC 2.4.1.17
   4-hydroxy-all-trans-retinyl-acetate + UDP-glucuronate -> H+ + rac-4-hydroxy-4-O-(beta-D-glucuronide)-all-trans-retinyl-acetate + UDP  (cytosol)
   Genes: MGP_PahariEiJ_G0017134 or MGP_PahariEiJ_G0017136 or MGP_PahariEiJ_G0027626 or MGP_PahariEiJ_G0027627 or MGP_PahariEiJ_G0027628 or MGP_PahariEiJ_G0027629 or MGP_PahariEiJ_G0027630 or MGP_PahariEiJ_G0027632
   Evidence: PMID 10702251

136. HMR_9574, EC 2.4.1.17
   4-hydroxy-all-trans-retinyl-acetate + UDP-glucuronate -> H+ + rac-4-hydroxy-4-O-(beta-D-glucuronide)-all-trans-retinyl-acetate + UDP  (endoplasmic reticulum)
   Genes: MGP_PahariEiJ_G0017134 or MGP_PahariEiJ_G0017136 or MGP_PahariEiJ_G0027626 or MGP_PahariEiJ_G0027627 or MGP_PahariEiJ_G0027628 or MGP_PahariEiJ_G0027629 or MGP_PahariEiJ_G0027630 or MGP_PahariEiJ_G0027632
   Evidence: PMID 10702251

137. HMR_9575, EC 2.1.1.13
   5-methyltetrahydropteroyltri-L-glutamate + selenohomocysteine -> selenomethionine + tetrahydropteroyltri-L-glutamate  (cytosol)
   Genes: Mtr

138. HMR_9579, EC 2.7.11.1
   ATP + protamine -> ADP + O-phosphoprotamine  (cytosol)
   Genes: (Braf and Raf1) or (Stk3 and Stk4) or (Trpm6 and Trpm7) or (Csnk2a2 and Csnk2a1) or Akt2 or MGP_PahariEiJ_G0012683 or Map4k1 or Vrk3 or Lrrk1 or Pak1 or Ilk or Stk33 or Wee1 or Smg1 or Ern2 or Sbk1 or Taok2 or Stk32c or Brsk2 or Rps6kb2 or Cdc42bpg or Map4k2 or Rps6ka4 or Mark2 or Slk or Prkcsh or Chek1 or Sik3 or Sik2 or Atm or Ulk3 or Csnk1g1 or Dapk2 or Atr or Nek11 or Pik3r4 or Mapkapk3 or Prkar2a or Oxsr1 or Ulk4 or Snrk or Mast4 or Trio or Prkdc or Tssk1b or Tssk2 or Pak2 or Kalrn or Hunk or Ripk4 or Vrk2 or Limk2 or Stk32b or Bmp2k or Cdc7 or Gak or Stk10 or Ulk2 or Aurkb or Mink1 or Taok1 or Nek8 or Rps6kb1 or Wnk4 or Tlk2 or Ern1 or Prkar1a or Lmtk1 or Csnk1d or Rock1 or Riok3 or Stk32a or Csnk1g3 or Csnk1a1 or Mylk4 or Ripk1 or Prp4k or Riok1 or Wnk2 or Dapk1 or LOC110334729 or Pim3 or Lrrk2 or Irak4 or Whr1 or Gtf2f1 or Eif2ak2 or Map4k3 or Brsk1 or Aurkc or Dmpk or Mark4 or Nek5 or Nek3 or Nek1 or Tssk6 or Mast3 or Srpk2 or MGP_PahariEiJ_G0021998 or Wee2 or Stk31 or Eif2ak3 or Aak1 or Irak2 or Wnk1 or Stk38l or Mast1 or Pskh1 or Mlkl or MGP_PahariEiJ_G0023322 or LOC110337879 or Pkmyt1 or Pdpk1 or Srpk1 or Stk38 or Pim1 or Lats1 or Sgk1 or LOC110338323 or LOC110338619 or Mos or Ripk2 or Melk or Ulk1 or Chek2 or Cit or Taok3 or MGP_PahariEiJ_G0024266 or Mapkapk5 or Limk1 or Prkar1b or Eif2ak1 or Myo3a or Mastl or Nek6 or Stk39 or Myo3b or Tlk1 or Ttn or Hipk3 or Eif2ak4 or Bub1b or Pak6 or Bub1 or Stk35 or Pak5 or Sgk2 or Tp53rk or Aurka or Tnik or Dclk1 or Dclk2 or Hipk1 or Map4k4 or Stk17b or Stk36 or Stk16 or Speg or Pask or Mapkapk2 or Nuak2 or Dstyk or Nek7 or Uhmk1 or Akt3 or Cdc42bpa or Mark1 or Rps6kc1 or Nek2 or Mknk1 or Mast2 or Tssk3 or Rps6ka1 or Pink1 or Rock2 or Prkar2b or Map4k5 or Nek9 or Rps6ka5 or Vrk1 or Cdc42bpb or Mark3 or Akt1 or Nek4 or Tssk4 or Ripk3 or Lats2 or Stk24 or Bcr or Csnk1g2 or Mknk2 or Dapk3 or Irak3 or Nuak1 or Pim2 or Cask or Araf or Stk26 or Srpk3 or Irak1 or Taf1 or Rps6ka6 or Pak3 or Wnk3 or Rps6ka3

139. Formation of Alanylalanine (HMR_9798), EC 6.3.2.4
   ATP + 2 D-alanine -> ADP + H+ + Pi + D-alanyl-D-alanine  (cytosol)

140. HMR_9806, EC 5.3.4.1
   2 GSH + insulin-(SS) -> GSSG + Insulin-(SH)2  (cytosol)
   Genes: Pdia5 or P4hb or MGP_PahariEiJ_G0019190 or Pdia4 or Pdia2 or Pdia3 or Pdia6

141. HMR_9488, EC 2.7.11.19
   2 [phosphorylase B] + 4 ATP -> [phosphorylase A] + 4 ADP  (cytosol)
   Genes: (Phkb and Phkg1 and Phka1) or Phkg2 or Calm2 or Calm3 or MGP_PahariEiJ_G0029779 or Phka2

142. HMR_9489, EC 3.1.3.17
   [phosphorylase A] + 4 H2O -> 2 [phosphorylase B] + 4 H+ + 4 Pi  (cytosol)

143. HMR_9493, EC 2.7.11.18
   [myosin light chain] + ATP -> [myosin light chain]-phosphate + ADP  (cytosol)
   Genes: Mylk or Mylk4 or Mylk3 or Mylk2 or Obsl1

144. HMR_9494, EC 3.1.3.53
   [myosin light chain]-phosphate + H2O -> [myosin light chain] + H+ + Pi  (cytosol)

145. HMR_9516, EC 3.1.3.43
   [pyruvate dehydrogenase (acetyl transferring)]-phosphate + H2O -> [pyruvate dehydrogenase (acetyl transferring)] + Pi  (cytosol)
   Genes: Pdp2 or Pdp1

146. HMR_9517, EC 2.7.11.2
   [pyruvate dehydrogenase (acetyl transferring)] + ATP -> [pyruvate dehydrogenase (acetyl transferring)]-phosphate + ADP + H+  (cytosol)
   Genes: Pdk2 or Pdk4 or Pdk1 or Pdk3

147. HMR_9539, EC 1.1.4.1
   H2O + oxidized dithiothreitol + vitamin K -> dithiothreitol + vitamin K epoxide  (cytosol)
   Genes: MGP_PahariEiJ_G0013734 or Vkorc1

148. HMR_9540, EC 4.4.1.16
   dithiothreitol + selenocysteine -> alanine + H+ + oxidized dithiothreitol + selenide  (cytosol)
   Genes: Scly